MapMan bin: Protein biosynthesis > translation initiation > Pre-Initiation Complex (PIC) module > eIF3 mRNA-to-PIC binding complex > component eIF3a
Species: Miscanthus sinensis
Database: MapMan bin assignment (PLAZA 5.0)
Identifier: 17.4.1.3.1
Parent bin: Protein biosynthesis > translation initiation > Pre-Initiation Complex (PIC) module > eIF3 mRNA-to-PIC binding complex

Genes assigned to this bin (4):
- Misin05G038000
- Misin05G105000
- Misin06G032200
- Misin06G062100
